Clusters of the STRING functional association network
Organism: Photobacterium phosphoreum

Mixed, incl. SAP domain superfamily, and Peptidase M48: rlmF, OBU45257.1, htpX, OBU39061.1, OBU37232.1, OBU37234.1, OBU37235.1, OBU37236.1, OBU37303.1, OBU37304.1, OBU44254.1, OBU43103.1, OBU43114.1, OBU43104.1, OBU43105.1
Mixed, incl. SAP domain superfamily, and rRNA (adenine-N6-)-methyltransferase activity: rlmF, OBU39061.1, OBU37232.1, OBU37235.1, OBU37236.1
Mixed, incl. Lysozyme-like domain superfamily, and Signal: OBU45257.1, OBU43103.1, OBU43114.1, OBU43104.1, OBU43105.1
Mixed, incl. L-methylmalonyl-CoA metabolic process, and META domain: OBU37241.1, OBU37242.1, OBU37344.1, OBU37243.1, OBU37244.1
Mixed, incl. Peptidase family U32, and Sulfite exporter TauE/SafE: OBU47445.1, OBU47446.1, OBU47447.1, OBU47448.1, OBU47480.1, OBU45143.1, OBU45385.1, OBU45176.1, OBU45177.1, OBU43222.1, OBU43299.1, OBU43339.1, OBU42280.1, OBU40205.1, OBU40206.1, AYY26_09855, OBU36245.1, OBU36246.1, AYY26_10195, OBU36248.1, OBU36249.1, rimI, rarD, OBU45920.1, OBU45722.1, OBU45723.1
Mixed, incl. Peptidase family U32, and GNAT domain: OBU47445.1, OBU47446.1, OBU47447.1, OBU47448.1, OBU47480.1, OBU45385.1, OBU45176.1, OBU45177.1, OBU40205.1, OBU40206.1, AYY26_09855, OBU36245.1, OBU36246.1, AYY26_10195, OBU36248.1, OBU36249.1, rimI, OBU45920.1
Mixed, incl. Peptidase family U32, and SCP2 sterol-binding domain: OBU47480.1, OBU45385.1, OBU45176.1, OBU45177.1, OBU40205.1, OBU40206.1, AYY26_09855, OBU36245.1, OBU36246.1, AYY26_10195, OBU45920.1
Peptidase family U32, and SCP2 sterol-binding domain: OBU47480.1, OBU36245.1, OBU36246.1, AYY26_10195, OBU45920.1
Sulfite exporter TauE/SafE, and Lysozyme inhibitor LprI: OBU43299.1, OBU43339.1, OBU42280.1, rarD, OBU45722.1, OBU45723.1
Mixed, incl. Carbon-nitrogen ligase activity, with glutamine as amido-N-donor, and RNA-binding domain, S1: OBU38979.1, AYY26_14160, AYY26_17790, OBU44233.1, OBU44234.1
Mixed, incl. Nickel cation binding, and ATPase complex: OBU47736.1, OBU47708.1, OBU45279.1, OBU45280.1, OBU45281.1, OBU45282.1, OBU45283.1, OBU45392.1, OBU45284.1, AYY26_02465, OBU45393.1, OBU45286.1, AYY26_02485, AYY26_06015, OBU41179.1, OBU41180.1, OBU41181.1, OBU41291.1, OBU41292.1, cybH, OBU41294.1, OBU41295.1, hypA, hypE, hypC, hypB, OBU40056.1, OBU40101.1, OBU47370.1, OBU47371.1, hypA-2, hypF, OBU47374.1, fdhD-2, OBU47376.1, OBU46890.1, OBU43106.1
Mixed, incl. Nickel cation binding, and ATPase complex: OBU45279.1, OBU45280.1, OBU45281.1, OBU45282.1, OBU45283.1, OBU45392.1, OBU45284.1, AYY26_02465, OBU45393.1, OBU45286.1, AYY26_02485, OBU41291.1, OBU41292.1, cybH, OBU41294.1, OBU41295.1, hypA, hypE, hypC, hypB, OBU47370.1, OBU47371.1, hypA-2, hypF, OBU47374.1, fdhD-2, OBU47376.1
Nickel cation binding, and ATPase complex: OBU41291.1, OBU41292.1, cybH, OBU41294.1, OBU41295.1, hypA, hypE, hypC, hypB, OBU47371.1, hypA-2, hypF, OBU47374.1
Ferredoxin hydrogenase activity, and Peptidase A31 family: OBU41291.1, OBU41292.1, cybH, OBU41294.1, OBU41295.1
Formate dehydrogenase (NAD+) activity, and Ferric iron binding: OBU45923.1, fdnG, fdxH, OBU45926.1, OBU45927.1
Mixed, incl. Urea metabolic process, and Branched-chain amino acid transmembrane transporter activity: OBU45279.1, OBU45280.1, OBU45281.1, OBU45282.1, OBU45283.1, OBU45392.1, OBU45284.1, AYY26_02465, OBU45393.1, OBU45286.1, AYY26_02485
Urea metabolic process, and Nickel cation binding: OBU45279.1, OBU45280.1, OBU45282.1, OBU45283.1, OBU45392.1, OBU45284.1
Mixed, incl. Polyamine transmembrane transport, and Antibiotic biosynthesis monooxygenase: OBU47736.1, OBU47708.1, AYY26_06015, OBU41179.1, OBU41180.1, OBU41181.1, OBU40056.1, OBU40101.1
Mostly uncharacterized, incl. TPM domain, and Protein of unknown function DUF1275: OBU47549.1, OBU47577.1, OBU47594.1, rnb, OBU47732.1, OBU47700.1, OBU47713.1, OBU42204.1, OBU42205.1, OBU41183.1, OBU41264.1, OBU41265.1, OBU40236.1, OBU40237.1, OBU40202.1, OBU40203.1, OBU40204.1, OBU39039.1, OBU37276.1, OBU37280.1, fucP, OBU37284.1, OBU37286.1, trkD, OBU37290.1, AYY26_09590, OBU36192.1, OBU46983.1, OBU45929.1, OBU45930.1
Mostly uncharacterized, incl. TPM domain, and Protein of unknown function DUF1275: OBU47549.1, OBU47577.1, OBU47594.1, OBU47713.1, OBU41183.1, OBU40236.1, OBU40237.1, OBU40202.1, OBU40203.1, OBU40204.1, OBU39039.1, OBU37276.1, OBU37280.1, fucP, OBU37284.1, OBU37286.1, trkD, OBU37290.1, OBU36192.1, OBU46983.1, OBU45929.1, OBU45930.1
Mixed, incl. TPM domain, and Protein of unknown function DUF1275: OBU47549.1, OBU47594.1, OBU40236.1, OBU40237.1, OBU40202.1, OBU40203.1, OBU40204.1, OBU37284.1, OBU37286.1, trkD, OBU37290.1, OBU46983.1
Mixed, incl. Protein of unknown function DUF1275, and Potassium transport: OBU47594.1, OBU37284.1, OBU37286.1, trkD, OBU37290.1
TPM domain, and LemA family: OBU40236.1, OBU40237.1, OBU40202.1, OBU40203.1, OBU40204.1
Mixed, incl. Acyltransferase family, and Helix-turn-helix domain: OBU47713.1, OBU39039.1, OBU37276.1, OBU37280.1, fucP, OBU45929.1, OBU45930.1
Mixed, incl. Ribonuclease II/R, and STAS domain superfamily: rnb, OBU47732.1, OBU47700.1, OBU42204.1, OBU42205.1, AYY26_09590
Mostly uncharacterized, incl. Helix_turn_helix, Arsenical Resistance Operon Repressor, and Acylphosphatase: OBU47470.1, OBU47471.1, OBU47531.1, OBU47533.1, AYY26_01730, amrA, OBU41228.1, OBU40234.1, OBU40180.1, OBU38905.1, OBU38906.1, OBU47042.1, OBU47177.1, OBU44237.1, OBU44238.1, OBU44239.1, rlmI, OBU44252.1
Mixed, incl. Helix_turn_helix, Arsenical Resistance Operon Repressor, and Predicted permease: OBU47470.1, OBU47471.1, OBU40234.1, OBU40180.1, OBU44237.1, OBU44238.1, OBU44239.1
Mixed, incl. Acylphosphatase, and Putative RNA-binding Domain in PseudoUridine synthase and Archaeosine transglycosylase: OBU47531.1, OBU47533.1, AYY26_01730, amrA, rlmI, OBU44252.1
Peptide transport, and N-terminal TM domain of oligopeptide transport permease C: OBU45250.1, oppD, OBU45390.1, oppB, AYY26_04055, OBU43401.1, OBU43402.1, OBU43403.1, OBU43404.1, OBU36163.1, OBU36169.1, OBU36170.1, OBU36171.1, OBU36172.1, OBU36173.1, OBU36174.1, OBU46930.1, OBU46931.1, OBU46932.1, OBU43555.1, OBU43556.1, OBU43557.1, OBU43558.1, OBU43093.1, OBU43094.1, OBU43095.1, OBU43096.1
Peptide transport, and N-terminal TM domain of oligopeptide transport permease C: OBU45250.1, oppD, OBU45390.1, oppB, AYY26_04055, OBU43401.1, OBU43402.1, OBU43403.1, OBU43404.1, OBU36169.1, OBU36170.1, OBU36171.1, OBU36172.1, OBU36173.1, OBU46930.1, OBU46931.1, OBU46932.1, OBU43555.1, OBU43556.1, OBU43557.1, OBU43558.1
Peptide transport, and N-terminal TM domain of oligopeptide transport permease C: OBU45250.1, oppD, OBU45390.1, oppB, OBU36169.1, OBU36170.1, OBU36171.1, OBU36172.1, OBU36173.1, OBU46930.1, OBU46931.1, OBU46932.1, OBU43555.1, OBU43556.1, OBU43557.1, OBU43558.1
Mixed, incl. Oligopeptide/dipeptide transporter, C-terminal region, and N-terminal TM domain of oligopeptide transport permease C: OBU36169.1, OBU46930.1, OBU46931.1, OBU46932.1, OBU43555.1, OBU43556.1, OBU43557.1, OBU43558.1
Mixed, incl. Prosthetic group metabolic process, and Molybdate ion transport: modC, modB, OBU47680.1, OBU47694.1, mobB, AYY26_02280, OBU45254.1, moaC, moaA, OBU38914.1, OBU38915.1, OBU38916.1, OBU38917.1, OBU38918.1, OBU38920.1, OBU38921.1, fdhD, OBU38923.1, OBU39055.1, OBU38925.1, OBU38926.1, OBU38927.1, OBU38928.1, mobA, OBU38930.1, OBU38976.1, OBU37233.1, OBU46996.1, OBU46997.1, OBU46999.1, OBU47000.1
Mixed, incl. Solute-binding protein family 5, and Putrescine transmembrane transporter activity: AYY26_04055, OBU43401.1, OBU43402.1, OBU43403.1, OBU43404.1
Prosthetic group metabolic process, and Molybdate ion transport: modC, modB, OBU47680.1, OBU47694.1, mobB, AYY26_02280, OBU45254.1, moaC, moaA, mobA, OBU38930.1, OBU38976.1, OBU37233.1
Sodium transport, and Protein flavinylation: rnfA, rnfB, rnfD, rnfG, rnfE, OBU43282.1, OBU42393.1, OBU42394.1, nqrF, nqrE, nqrD, nqrC, nqrB, nqrA
Sodium transport: nqrF, nqrE, nqrD, nqrC, nqrB, nqrA
Prosthetic group metabolic process: AYY26_02280, OBU45254.1, moaC, moaA, OBU38930.1, OBU37233.1
NqrDE/RnfAE, and FMN-binding: rnfA, rnfB, rnfD, rnfG, rnfE
Mostly uncharacterized, incl. Toxin-antitoxin complex, and DNA modification: OBU47487.1, OBU47490.1, AYY26_02900, OBU45364.1, OBU41189.1, OBU41190.1, OBU41191.1, OBU41192.1, OBU41193.1, OBU41342.1, OBU41218.1, OBU40086.1, OBU40087.1, OBU40088.1, OBU40089.1, OBU40090.1, OBU40091.1, OBU40224.1, OBU40092.1, AYY26_08550, OBU39011.1, AYY26_08760, OBU39048.1, AYY26_10395, OBU47416.1, OBU47417.1, OBU47336.1, AYY26_11050, OBU46900.1, OBU46901.1, OBU45533.1, OBU45534.1, OBU45535.1, OBU45536.1, OBU45537.1, OBU45538.1, OBU45539.1, OBU45540.1, OBU45541.1, OBU45542.1, OBU45543.1, OBU45544.1, OBU45545.1, OBU45546.1, OBU45547.1, OBU45548.1, OBU45549.1
